beta-Alanine metabolism - Streptomyces griseoviridis
KEGG pathway sgd00410
Organism: Streptomyces griseoviridis (Prokaryotes > Bacteria > Actinomycetota > Streptomyces)
The steps and any description are KEGG's general ones. This genome's genes are matched to them by orthology.
Class: Metabolism > Metabolism of other amino acids

[Reactions]
* Propanoyl-CoA <=> Propenoyl-CoA. Electron-transferring flavoprotein + Propanoyl-CoA <=> Reduced electron-transferring flavoprotein + Propenoyl-CoA (R04432, EC 1.3.8.1). Catalysed by butyryl-CoA dehydrogenase: ELQ87_31125.
* Propanoyl-CoA <=> Propenoyl-CoA. Propanoyl-CoA + Oxygen <=> Propenoyl-CoA + Hydrogen peroxide (R12356, EC 1.3.3.6). Catalysed by acyl-CoA oxidase: ELQ87_00565.
* Propenoyl-CoA <=> 3-Hydroxypropionyl-CoA. 3-Hydroxypropionyl-CoA <=> Propenoyl-CoA + H2O (R03045, EC 4.2.1.17). Catalysed by enoyl-CoA hydratase: ELQ87_02250, ELQ87_12380; 3-hydroxyacyl-CoA dehydrogenase / enoyl-CoA hydratase / 3-hydroxybutyryl-CoA epimerase: ELQ87_03895, ELQ87_05460.
* 3-Oxopropanoate => Acetyl-CoA. 3-Oxopropanoate + CoA + NAD+ <=> Acetyl-CoA + CO2 + NADH + H+ (R00705, EC 1.2.1.18, 1.2.1.27). Catalysed by malonate-semialdehyde dehydrogenase (acetylating) / methylmalonate-semialdehyde dehydrogenase: ELQ87_02270, mmsA (ELQ87_25040).
* 3-Oxopropanoate => Acetyl-CoA. 3-Oxopropanoate + CoA + NADP+ <=> Acetyl-CoA + CO2 + NADPH + H+ (R00706, EC 1.2.1.18). Catalysed by malonate-semialdehyde dehydrogenase (acetylating) / methylmalonate-semialdehyde dehydrogenase: ELQ87_02270, mmsA.
* beta-Alanine <=> 3-Oxopropanoate. beta-Alanine + 2-Oxoglutarate <=> 3-Oxopropanoate + L-Glutamate (R00908, EC 2.6.1.19, 2.6.1.55). Catalysed by 4-aminobutyrate aminotransferase: ELQ87_06875; 4-aminobutyrate aminotransferase / (S)-3-amino-2-methylpropionate transaminase / 5-aminovalerate transaminase: gabT (ELQ87_11290); taurine---2-oxoglutarate transaminase: ELQ87_18020.
* beta-Alanine => Pantothenate. ATP + (R)-Pantoate + beta-Alanine <=> AMP + Diphosphate + Pantothenate (R02473, EC 6.3.2.1). Catalysed by pantoate--beta-alanine ligase: ELQ87_17195.
* L-Aspartate => beta-Alanine. L-Aspartate <=> beta-Alanine + CO2 (R00489, EC 4.1.1.11, 4.1.1.15). Catalysed by aspartate 1-decarboxylase: ELQ87_35730; glutamate decarboxylase: ELQ87_17350.
* 5,6-Dihydrouracil <=> 3-Ureidopropionate. 5,6-Dihydrouracil + H2O <=> 3-Ureidopropionate (R02269, EC 3.5.2.2). Catalysed by dihydropyrimidinase: hydA (ELQ87_06860).
* 3-Ureidopropionate <=> beta-Alanine. 3-Ureidopropionate + H2O <=> beta-Alanine + CO2 + Ammonia (R00905, EC 3.5.1.6). Catalysed by beta-ureidopropionase: ELQ87_06865, ELQ87_06880; beta-ureidopropionase / N-carbamoyl-L-amino-acid hydrolase: ELQ87_23130.
* 3-Aminopropanal => beta-Alanine. 3-Aminopropanal + NAD+ + H2O <=> beta-Alanine + NADH + H+ (R00904, EC 1.2.1.3). Catalysed by aldehyde dehydrogenase (NAD+): ELQ87_14745, ELQ87_17370, ELQ87_27660, ELQ87_31100, ELQ87_36725.
* 4-Aminobutyraldehyde => 4-Aminobutanoate. 4-Aminobutyraldehyde + NAD+ + H2O <=> 4-Aminobutanoate + NADH + H+ (R02549, EC 1.2.1.3). Catalysed by aldehyde dehydrogenase (NAD+): ELQ87_14745, ELQ87_17370, ELQ87_27660, ELQ87_31100, ELQ87_36725.
* 1,3-Diaminopropane => 3-Aminopropanal. 1,3-Diaminopropane + Oxygen + H2O <=> 3-Aminopropanal + Ammonia + Hydrogen peroxide (R03139, EC 1.4.3.21). Catalysed by primary-amine oxidase: ELQ87_08685.

[Compounds on the reference map, across all species]
Acetyl-CoA; L-Aspartate; Malonyl-CoA; beta-Alanine; Propanoyl-CoA; Uracil; L-Histidine; 3-Oxopropanoate; Spermidine; 4-Aminobutanoate; Malonate; Carnosine; 5,6-Dihydrouracil; 4-Aminobutyraldehyde; Spermine; Propynoate; Pantothenate; Propenoyl-CoA; 1,3-Diaminopropane; 3-Hydroxypropanoate; N-Acetyl-beta-alanine; beta-Alanyl-N(pi)-methyl-L-histidine; beta-Alanyl-CoA; 3-Ureidopropionate; D-4'-Phosphopantothenate; Quinolinate; beta-Alanyl-L-arginine; beta-Alanyl-L-lysine; 3-Aminopropanal; 3-Hydroxypropionyl-CoA; beta-Nitropropanoate; 3-Aminopropiononitrile

[Related pathways]
* Fatty acid biosynthesis; Pyrimidine metabolism; Alanine, aspartate and glutamate metabolism; Arginine and proline metabolism; Cyanoamino acid metabolism; Propanoate metabolism; Pantothenate and CoA biosynthesis
